Betaine biosynthesis via choline pathway in Pseudomonas flexibilis

Class: Amine and polyamine biosynthesis. Proteins placed by automatic annotation (unreviewed entries).

Sub-pathway: betaine from betaine aldehyde
Step 1 of 1: betaine-aldehyde dehydrogenase (EC 1.2.1.8); choline dehydrogenase (EC 1.1.99.1). Genes: betA (PT85_02460, A0A0B2D5R0)
  betaine aldehyde + NAD(+) + H2O = glycine betaine + NADH + 2 H(+) [RHEA:15305]
  choline + A = betaine aldehyde + AH2 [RHEA:17433]
Step 1 of 1: betaine-aldehyde dehydrogenase (EC 1.2.1.8). Genes: betB (PT85_02465, A0A0B3BZD7)
  betaine aldehyde + NAD(+) + H2O = glycine betaine + NADH + 2 H(+) [RHEA:15305]
  betaine aldehyde + NADP(+) + H2O = glycine betaine + NADPH + 2 H(+) [RHEA:30067]
